Pyridoxal phosphate biosynthesis in Chthonomonas calidirosea T49

Genome GCF_000427095.1 (Other_Bacteria); 3 of 8 orthologous groups present.

- dxs, Deoxyxylulose-5-phosphate synthase (COG1154; EC 2.2.1.7): CCALI_RS09540 (WP_016483276.1, 660 aa)
  D-glyceraldehyde 3-phosphate + pyruvate + H(+) = 1-deoxy-D-xylulose 5-phosphate + CO2
- SNZ1, Pyridoxal 5'-phosphate synthase subunit PdxS (COG0214; EC 4.3.3.6): CCALI_RS13000 (WP_016483934.1, 300 aa)
  aldehydo-D-ribose 5-phosphate + D-glyceraldehyde 3-phosphate + L-glutamine = pyridoxal 5'-phosphate + L-glutamate + phosphate + 3 H2O + H(+)
- SNZ2, Pyridoxal 5'-phosphate synthase subunit PdxT (glutamine amidotransferase) (COG0311; EC 4.3.3.6): CCALI_RS01330 (WP_016481669.1, 203 aa)
  aldehydo-D-ribose 5-phosphate + D-glyceraldehyde 3-phosphate + L-glutamine = pyridoxal 5'-phosphate + L-glutamate + phosphate + 3 H2O + H(+)
Not found in this genome: PdxB (COG1052), pdxA (COG1995), pdxJ (COG0854), pdxK (COG2240), pdxH (COG0259)
